# Plant reproduction > flowering > flowering modulation > FRI-C transcription effector complex > FLC-binding component SUF4

Organism: Glycine max
Source: MapMan bin assignment (MapMan store resource 533)

Genes assigned to this bin (2):
- LOC100819009 (protein SUPPRESSOR OF FRI 4)
- LOC100789368 (protein SUPPRESSOR OF FRI 4)

Identifier: 28.1.3.4.2
Parent bin: Plant reproduction > flowering > flowering modulation > FRI-C transcription effector complex
